gentiodelphin biosynthesis

Organism: Zea mays CML277
Source: MaizeGDB_E2P2_CML277 E2P2 pathway table (computationally predicted pathway/genome database)

Steps:
1. delphinidin-3-O-β-D-glucoside + UDP-D-glucose => delphinidin-3,5-diglucoside + UDP (EC 2.4.1.-; RXN-8228)
   enzyme: enzyme, encoded by Zm00024ab199880
2. delphinidin-3,5-diglucoside + (E)-caffeoyl-CoA => delphinidin 3-O-glucosyl-5-O-caffeoylglucoside + coenzyme A (EC 2.3.1.153; RXN-8233)
   enzyme: anthocyanin 5-(6'''-hydroxycinnamoyltransferase), encoded by Zm00024ab195590
3. delphinidin 3-O-glucosyl-5-O-caffeoylglucoside + UDP-D-glucose => delphinidin 3-O-glucosyl-5-O-caffeoylglucoside-3'-O-glucoside + UDP (EC 2.4.1.-; RXN-8234)
   no enzyme is linked to this step in the database
4. delphinidin-3,5-diglucoside + UDP-D-glucose => delphinidin 3,5,3'-triglucoside + UDP (EC 2.4.1.238; RXN-8231)
   no enzyme is linked to this step in the database
   follows step 1
5. delphinidin 3,5,3'-triglucoside + (E)-caffeoyl-CoA => delphinidin 3-O-glucosyl-5-O-caffeoylglucoside-3'-O-glucoside + coenzyme A (EC 2.3.1.-; RXN-8232)
   no enzyme is linked to this step in the database
6. delphinidin 3-O-glucosyl-5-O-caffeoylglucoside-3'-O-glucoside + (E)-caffeoyl-CoA => gentiodelphin + coenzyme A (EC 2.3.1.-; RXN-8235)
   no enzyme is linked to this step in the database
   follows step 3

Genes (2): Zm00024ab199880, Zm00024ab195590

Identifier: PWY-5307
Pathway class: Anthocyanin Biosynthesis
Linked pathways: delphinidin-3-O-β-D-glucoside -> anthocyanin biosynthesis (delphinidin 3-O-glucoside)
Expected taxonomic range: Magnoliophyta
Evidence in the reference record: computational

Summary (from the reference record of this pathway):
General background: Gentiodelphin, i.e. delphinidin 3-O-glucosyl-5-O-caffeoylglucoside-3'-O-caffeoylglucoside found in the genus Gentiana is a unusual stable anthocyanin conferring deep blue flower colors to this species. The stability of this compound has been proposed as an effect of the intramolecular stacking of acyl residues attached to the opposite sides of the A and B-ring sandwiching the corresponding anthocyanidin. The anthocyanidins are self-assembled into chiral supramolecular complexes that have been proposed to contribute to biological functions such as UV protection and specific color variations to attract insects for pollination [PMID 16385618]. Research on mono-deacyl derivatives of gentiodelphin, i.e. albireodelphin (acetylated in the A-ring 5-O-glucoside) and mono-deacylgentiodelphin (acytelated in the B-ring 3'-O-glucoside) revealed that the positioning of the caffeoyl residues is vital to stability and coloration of the anthocyanidin. The caffeoyl residue attached to the 3'-O-glucoside of the B-ring contributed more stability through intramolecular stacking and more color development to gentiodelphin than the caffeoyl residue on the A-ring [PMID 10846752]. About the pathway: The first committed step in the gentiodelphin biosynthesis is the 5-O-glucosylation of delphinidin 3-O-glucoside. The enzyme has been characterized from Perilla frutescens [PMID 10066805] but the activity of the anthocyanin 5-O-glucosyltransferase (5-GT) has also been reported (unpublished results) in crude extracts of Gentiana triflora [PMID 9363752]. The next steps that further decorate delphinidin 3,5-glucoside with caffeic acid and glucose are proposed to constitute a metabolic grid in the biosynthetic route towards gentiodelphin. Both possible routes, i.e. 3'-O-glucosylation followed by the aromatic 5-O-acylation or vice versa are displayed and thought to be present in Gentiana [PMID 9881162] [PMID 12857844]. The glucosyltransferases involved in the biosynthesis of gentiodelphin are highly position specific and follow a defined order which is the 3-O-glucosylation followed by the 5-O-glucosylation and the subsequent 3'-O-glucosylation of the delphinidin backbone [PMID 12857844]. Although the function of the anthocyanin 3'-O-glucosyltransferase characterized in Clitoria ternatea (compare ternatin C5 biosynthesis) is very similar to the 3'GT involved in the biosynthesis of gentiodelphin (this pathway) there are differences, i.e. substrate preference between those enzymes with regard to the occurrence of acyl groups in the anthocyanidin molecule. The aromatic acylation with two caffeoyl residues also exhibits strict substrate specificity. The 5-aromatic acyltransferase [PMID 9363752] [PMID 9881162] can only acylate the 5-O-glucoside but not the 3, 7 or 3' positions of anthocyanins. This enzyme has been located to the cytosol of the outer epidermal cells of petals [PMID 9881162] which coincides with the location of the 3'-O-glucosyltransferase whose activity has been only found in petals but not in sepals of Gentiana triflora [PMID 12857844]. The aromatic 3'-acyltransferase shaping the final structure of gentiodelphin has not yet been identified and remains to be characterized.
